# Redox homeostasis > thiol-based redox regulation > thioredoxin activities > O-type thioredoxin

Organism: Hordeum vulgare
Source: MapMan bin assignment (PLAZA 5.0)

Genes assigned to this bin (1):
- Horvu_MOREX_7H01G647900

Identifier: 10.4.3.3
Parent bin: Redox homeostasis > thiol-based redox regulation > thioredoxin activities
